L-arginine biosynthesis in Candidatus Nitrosacidicoccus tergens

Class: Amino-acid biosynthesis. Proteins placed by automatic annotation (unreviewed entries).

Sub-pathway: N(2)-acetyl-L-ornithine from L-glutamate
Step 1 of 4: amino-acid N-acetyltransferase (EC 2.3.1.1). Genes: argA (NSCAC_1360, A0A7G1QB77)
  L-glutamate + acetyl-CoA = N-acetyl-L-glutamate + CoA + H(+) [RHEA:24292]
Step 1 of 4: amino-acid N-acetyltransferase (EC 2.3.1.1); glutamate N-acetyltransferase (EC 2.3.1.35). Genes: argJ (NSCAC_1406, A0A7G1QAT9)
  L-glutamate + acetyl-CoA = N-acetyl-L-glutamate + CoA + H(+) [RHEA:24292]
  N(2)-acetyl-L-ornithine + L-glutamate = N-acetyl-L-glutamate + L-ornithine [RHEA:15349]
Step 2 of 4: acetylglutamate kinase (EC 2.7.2.8). Genes: argB (NSCAC_1697, A0A7G1QBR3)
  N-acetyl-L-glutamate + ATP = N-acetyl-L-glutamyl 5-phosphate + ADP [RHEA:14629]
Step 3 of 4: N-acetyl-gamma-glutamyl-phosphate reductase (EC 1.2.1.38). Genes: argC (NSCAC_1553, A0A7G1QC76)
  N-acetyl-L-glutamate 5-semialdehyde + phosphate + NADP(+) = N-acetyl-L-glutamyl 5-phosphate + NADPH + H(+) [RHEA:21588]
Step 4 of 4: acetylornithine transaminase (EC 2.6.1.11). Genes: argD (NSCAC_1307, A0A7G1QAJ4)
  N(2)-acetyl-L-ornithine + 2-oxoglutarate = N-acetyl-L-glutamate 5-semialdehyde + L-glutamate [RHEA:18049]

Sub-pathway: carbamoyl phosphate from bicarbonate
Step 1 of 1: carbamoyl-phosphate synthase (glutamine-hydrolyzing) (EC 6.3.5.5). Genes: carA (NSCAC_0226, A0A7G1Q7J3)
  hydrogencarbonate + L-glutamine + 2 ATP + H2O = carbamoyl phosphate + L-glutamate + 2 ADP + phosphate + 2 H(+) [RHEA:18633]
  L-glutamine + H2O = L-glutamate + NH4(+) [RHEA:15889]
Step 1 of 1: carbamoyl-phosphate synthase (glutamine-hydrolyzing) (EC 6.3.5.5); carbamoyl-phosphate synthase (ammonia) (EC 6.3.4.16). Genes: carB (NSCAC_0227, A0A7G1Q7M8)
  hydrogencarbonate + L-glutamine + 2 ATP + H2O = carbamoyl phosphate + L-glutamate + 2 ADP + phosphate + 2 H(+) [RHEA:18633]
  hydrogencarbonate + NH4(+) + 2 ATP = carbamoyl phosphate + 2 ADP + phosphate + 2 H(+) [RHEA:18029]

Sub-pathway: L-arginine from L-ornithine and carbamoyl phosphate
Step 2 of 3: argininosuccinate synthase (EC 6.3.4.5). Genes: argG (NSCAC_0583, A0A7G1Q8I1)
  L-citrulline + L-aspartate + ATP = 2-(N(omega)-L-arginino)succinate + AMP + diphosphate + H(+) [RHEA:10932]
Step 3 of 3: argininosuccinate lyase (EC 4.3.2.1). Genes: argH (NSCAC_1756, A0A7G1QBT2)
  2-(N(omega)-L-arginino)succinate = fumarate + L-arginine [RHEA:24020]
